Organism: Streptomyces lasalocidi. Proteins placed by automatic annotation (unreviewed entries).

Member: 6-carboxytetrahydropterin synthase (EC 4.1.2.50). Genes: E4U91_30150 (A0A4V6AWH5)
  7,8-dihydroneopterin 3'-triphosphate + H2O = 6-carboxy-5,6,7,8-tetrahydropterin + triphosphate + acetaldehyde + 2 H(+) [RHEA:27966]

Pathway: 7-cyano-7-deazaguanine biosynthesis (purine metabolism) in Streptomyces lasalocidi.
